# Redox homeostasis > glutathione-based redox regulation > glutathione degradation > oxoprolinase

Organism: Brassica oleracea
Source: MapMan bin assignment (PLAZA 5.0)

Genes assigned to this bin (1):
- BolC6t36984H

Identifier: 10.3.2.2
Parent bin: Redox homeostasis > glutathione-based redox regulation > glutathione degradation
